Vesicle trafficking > Golgi-ER retrograde trafficking > protein cargo receptor activities > membrane protein cargo receptor (RER1)
Erigeron canadensis, MapMan bin assignment (PLAZA 5.0)

Identifier: 22.2.2.5
Parent bin: Vesicle trafficking > Golgi-ER retrograde trafficking > protein cargo receptor activities

Genes assigned to this bin (7):
- ECA236G1818
- ECA240G1166
- ECA232G0364
- ECA232G3493
- ECA247G1320
- ECA232G4771
- ECA238G1601
